L-threonine biosynthesis in Nonomuraea aridisoli

Class: Amino-acid biosynthesis. Proteins placed by automatic annotation (unreviewed entries).

Sub-pathway: L-threonine from L-aspartate
Step 1 of 5: aspartate kinase (EC 2.7.2.4). Genes: C1J01_40930 (A0A2W2DAH5)
  L-aspartate + ATP = 4-phospho-L-aspartate + ADP [RHEA:23776]
Step 2 of 5: aspartate-semialdehyde dehydrogenase (EC 1.2.1.11). Genes: asd (C1J01_40935, A0A2W2D5I2)
  L-aspartate 4-semialdehyde + phosphate + NADP(+) = 4-phospho-L-aspartate + NADPH + H(+) [RHEA:24284]
Step 3 of 5: homoserine dehydrogenase (EC 1.1.1.3). Genes: C1J01_16850 (A0A2W2F8D1)
  L-homoserine + NAD(+) = L-aspartate 4-semialdehyde + NADH + H(+) [RHEA:15757]
  L-homoserine + NADP(+) = L-aspartate 4-semialdehyde + NADPH + H(+) [RHEA:15761]
Step 4 of 5: homoserine kinase (EC 2.7.1.39). Genes: thrB (C1J01_16830, A0A2W2E0U6)
  L-homoserine + ATP = O-phospho-L-homoserine + ADP + H(+) [RHEA:13985]
Step 5 of 5: threonine synthase (EC 4.2.3.1). Genes: C1J01_41810 (A0A2W2E4L6), C1J01_16835 (A0A2W2F8B7)
  O-phospho-L-homoserine + H2O = L-threonine + phosphate [RHEA:10840]
